Organism: Tarenaya hassleriana
Source: MapMan bin assignment (PLAZA 5.0)

Genes assigned to this bin (5):
THA.LOC104799231, THA.LOC104819985, THA.LOC104803515, THA.LOC104811435, THA.LOC104809009

MapMan bin: Phytohormone action > signalling peptides > NCRP (non-cysteine-rich-peptide) category > PNP-peptide activity > PNP precursor polypeptide
Identifier: 11.10.1.12.1
Parent bin: Phytohormone action > signalling peptides > NCRP (non-cysteine-rich-peptide) category > PNP-peptide activity
